cuticular wax biosynthesis

Organism: Cucumis sativus
Source: CucumberCyc enzyme list, placed on PMN pathways by enzyme name (computationally predicted pathway/genome database)

Identifier: PWY-282
Pathway class: Epidermal Structures; Fatty Acid and Lipid Biosynthesis
Linked pathways: a very-long-chain fatty acyl-CoA -> very long chain fatty acid biosynthesis I
Evidence in the reference record: experimental
References: PMID 10330468, 16980563, 18621978, 17905869

Summary (from the reference record of this pathway):
Above-ground epidermal surfaces of vascular plants are covered by a lipophilic layer known as the cuticle. Plant cuticles are composed of cutin (cutin biosynthesis) and cuticular wax. The major components of cuticular wax are very long chain fatty acids (chain length is greater than 18 carbon) and very long chain fatty acid derived aldehydes, alkanes, secondary alcohols, ketones, primary alcohols, and wax esters. The composition of cuticular wax varies among species and even within species in different tissues and at different developmental stages.

Reactions in order:
1. a very-long-chain fatty acyl-CoA + NADPH + H+ => a very-long-chain fatty aldehyde + coenzyme A + NADP+ (EC 1.2.1; RXN-1021)
   no enzyme is linked to this step in the database
2. a very-long-chain fatty aldehyde => an alkane + carbon monoxide (EC 4.1.99.5; RXN-1025)
   enzyme: fatty aldehyde decarbonylase, encoded by Cucsa.063660, Cucsa.257040, Cucsa.257050, Cucsa.257060, Cucsa.362410
3. an alkane => a secondary alcohol (RXN-1022)
   enzyme: midchain alkane hydroxylase, encoded by Cucsa.101560, Cucsa.101570, Cucsa.101580, Cucsa.101590, Cucsa.101600, Cucsa.101620, Cucsa.101630
4. a secondary alcohol + an oxidized electron carrier => a ketone + a reduced two electron carrier (EC 1.1.99; RXN-1023)
   no enzyme is linked to this step in the database
5. a very-long-chain fatty acyl-CoA + 2 NADPH + 2 H+ => a very-long-chain fatty alcohol + 2 NADP+ + coenzyme A (EC 1.2.1; RXNQT-4192)
   no enzyme is linked to this step in the database
6. a very-long-chain fatty alcohol + a long-chain fatty acyl-CoA => a wax ester + coenzyme A (EC 2.3.1.75; RXNQT-4193)
   no enzyme is linked to this step in the database

Genes (12): Cucsa.063660, Cucsa.257040, Cucsa.257050, Cucsa.257060, Cucsa.362410, Cucsa.101560, Cucsa.101570, Cucsa.101580, Cucsa.101590, Cucsa.101600, Cucsa.101620, Cucsa.101630
